AGORA2 Treponema denticola AL 2: Alanine and aspartate metabolism
Organism: Treponema denticola AL 2
4 reactions and 2 genes.

1. Alanine Racemase (ALAR), EC 5.1.1.1
   L-alanine ⇌ D-alanine  (cytosol)
   Genes: HMPREF9730_RS03200

2. D-alanine--D-alanine ligase (EC 6.3.2.4) (ALAALA)
   2 D-alanine + ATP → ADP + D-Alanyl-D-alanine + H+ + phosphate  (cytosol)

3. L-aspartase (ASPT), EC 4.3.1.1
   L-aspartate → Fumarate + Ammonium  (cytosol)
   Genes: HMPREF9730_RS12500

4. Aspartate Transaminase (ASPTA), EC 2.6.1.1
   2-Oxoglutarate + L-aspartate ⇌ L-glutamate + Oxaloacetate  (cytosol)